Organism: Chenopodium quinoa
Source: MapMan bin assignment (PLAZA 5.0)

Calcium-dependent activator (2):
- LOC110728646 (calcineurin B-like protein 4)
- AUR62019400

Calcium-dependent regulatory protein (1):
AUR62009157

MapMan bin: External stimuli response > salinity > SOS (Salt Overly Sensitive) signalling pathway > SOS3-SOS2 signalling
Identifier: 26.6.1.1
Parent bin: External stimuli response > salinity > SOS (Salt Overly Sensitive) signalling pathway
Child terms with annotated genes: External stimuli response > salinity > SOS (Salt Overly Sensitive) signalling pathway > SOS3-SOS2 signalling > calcium-dependent SOS2 activator (SOS3) (2); External stimuli response > salinity > SOS (Salt Overly Sensitive) signalling pathway > SOS3-SOS2 signalling > calcium-dependent regulatory protein (SCaBP8/CBL10) (1)
